Thiamine diphosphate biosynthesis in Sphingobacterium haloxyli

Class: Cofactor biosynthesis. Proteins placed by automatic annotation (unreviewed entries).

Sub-pathway: 4-methyl-5-(2-phosphoethyl)-thiazole from 5-(2-hydroxyethyl)-4-methylthiazole
Step 1 of 1: hydroxyethylthiazole kinase (EC 2.7.1.50). Genes: thiM (C5745_11880, A0A2S9J363)
  5-(2-hydroxyethyl)-4-methylthiazole + ATP = 4-methyl-5-(2-phosphooxyethyl)-thiazole + ADP + H(+) [RHEA:24212]

Sub-pathway: thiamine phosphate from 4-amino-2-methyl-5-diphosphomethylpyrimidine and 4-methyl-5-(2-phosphoethyl)-thiazole
Step 1 of 1: thiamine phosphate synthase (EC 2.5.1.3). Genes: thiE (C5745_16105, A0A2S9J0K4), thiE (C5745_11875, A0A2S9J2V3)
  2-(2-carboxy-4-methylthiazol-5-yl)ethyl phosphate + 4-amino-2-methyl-5-(diphosphooxymethyl)pyrimidine + 2 H(+) = thiamine phosphate + CO2 + diphosphate [RHEA:47848]
  2-[(2R,5Z)-2-carboxy-4-methylthiazol-5(2H)-ylidene]ethyl phosphate + 4-amino-2-methyl-5-(diphosphooxymethyl)pyrimidine + 2 H(+) = thiamine phosphate + CO2 + diphosphate [RHEA:47844]
  4-methyl-5-(2-phosphooxyethyl)-thiazole + 4-amino-2-methyl-5-(diphosphooxymethyl)pyrimidine + H(+) = thiamine phosphate + diphosphate [RHEA:22328]

Sub-pathway: thiamine diphosphate from thiamine phosphate
Step 1 of 1: thiamine-phosphate kinase (EC 2.7.4.16). Genes: thiL (C5745_01995, A0A2S9J7L1)
  thiamine phosphate + ATP = thiamine diphosphate + ADP [RHEA:15913]

Not placed at a step:
Member: phosphomethylpyrimidine synthase (EC 4.1.99.17). Genes: thiC (C5745_16115, A0A2S9J0K6)
  5-amino-1-(5-phospho-beta-D-ribosyl)imidazole + S-adenosyl-L-methionine = 4-amino-2-methyl-5-(phosphooxymethyl)pyrimidine + CO + 5'-deoxyadenosine + formate + L-methionine + 3 H(+) [RHEA:24840]
Member: thiazole synthase (EC 2.8.1.10). Genes: thiG (C5745_16100, A0A2S9J0M4)
  [ThiS sulfur-carrier protein]-C-terminal-Gly-aminoethanethioate + 2-iminoacetate + 1-deoxy-D-xylulose 5-phosphate = [ThiS sulfur-carrier protein]-C-terminal Gly-Gly + 2-[(2R,5Z)-2-carboxy-4-methylthiazol-5(2H)-ylidene]ethyl phosphate + 2 H2O + H(+) [RHEA:26297]
